L-phenylalanine biosynthesis in Rhodococcus spongiicola

Class: Amino-acid biosynthesis. Proteins placed by automatic annotation (unreviewed entries).

Sub-pathway: phenylpyruvate from prephenate
Step 1 of 1: prephenate dehydratase (EC 4.2.1.51). Genes: pheA (EF834_11555, A0A438AUB7)
  prephenate + H(+) = 3-phenylpyruvate + CO2 + H2O [RHEA:21648]
